Organism: Idiomarina ramblicola. Proteins placed by automatic annotation (unreviewed entries).

Sub-pathway: L-glutamate 5-semialdehyde from L-glutamate
Step 1 of 2: glutamate 5-kinase (EC 2.7.2.11). Genes: proB (CWI78_11905, A0A432YTG2)
  L-glutamate + ATP = L-glutamyl 5-phosphate + ADP [RHEA:14877]
Step 2 of 2: glutamate-5-semialdehyde dehydrogenase (EC 1.2.1.41). Genes: proA (CWI78_11910, A0A432YTB5)
  L-glutamate 5-semialdehyde + phosphate + NADP(+) = L-glutamyl 5-phosphate + NADPH + H(+) [RHEA:19541]

Sub-pathway: L-proline from L-glutamate 5-semialdehyde
Step 1 of 1: pyrroline-5-carboxylate reductase (EC 1.5.1.2). Genes: proC (CWI78_11855, A0A432YT40)
  L-proline + NADP(+) = (S)-1-pyrroline-5-carboxylate + NADPH + 2 H(+) [RHEA:14109]
  L-proline + NAD(+) = (S)-1-pyrroline-5-carboxylate + NADH + 2 H(+) [RHEA:14105]

Pathway: L-proline biosynthesis (amino-acid biosynthesis) in Idiomarina ramblicola.
